DTDP-L-rhamnose biosynthesis in Embleya scabrispora

Class: Carbohydrate biosynthesis. Proteins placed by automatic annotation (unreviewed entries).

Member: dTDP-4-dehydrorhamnose 3,5-epimerase (EC 5.1.3.13). Genes: B4N89_13110 (A0A1T3NY39)
  dTDP-4-dehydro-6-deoxy-alpha-D-glucose = dTDP-4-dehydro-beta-L-rhamnose [RHEA:16969]
Other members. Genes: B4N89_13095 (A0A1T3NYK9)
